Organism: Legionella shakespearei DSM 23087. Proteins placed by automatic annotation (unreviewed entries).

Sub-pathway: iminoaspartate from L-aspartate (oxidase route)
Step 1 of 1: L-aspartate oxidase (EC 1.4.3.16). Genes: nadB (Lsha_1479, A0A0W0YV61)
  L-aspartate + O2 = iminosuccinate + H2O2 [RHEA:25876]

Sub-pathway: nicotinate D-ribonucleotide from quinolinate
Step 1 of 1: nicotinate-nucleotide diphosphorylase (carboxylating) (EC 2.4.2.19). Genes: nadC (Lsha_1485, A0A0W0YV33)
  nicotinate beta-D-ribonucleotide + CO2 + diphosphate = quinolinate + 5-phospho-alpha-D-ribose 1-diphosphate + 2 H(+) [RHEA:12733]

Sub-pathway: deamido-NAD(+) from nicotinate D-ribonucleotide
Step 1 of 1: nicotinate-nucleotide adenylyltransferase (EC 2.7.7.18). Genes: nadD (Lsha_1910, A0A0W0YRE0)
  nicotinate beta-D-ribonucleotide + ATP + H(+) = deamido-NAD(+) + diphosphate [RHEA:22860]

Sub-pathway: NAD(+) from deamido-NAD(+) (L-Gln route)
Step 1 of 1: NAD(+) synthase (glutamine-hydrolyzing) (EC 6.3.5.1). Genes: nadE (Lsha_0248, A0A0W0Z968)
  deamido-NAD(+) + L-glutamine + ATP + H2O = L-glutamate + AMP + diphosphate + NAD(+) + H(+) [RHEA:24384]

Sub-pathway: NAD(+) from deamido-NAD(+) (ammonia route)
Step 1 of 1: NAD(+) synthase (EC 6.3.1.5). Genes: Lsha_2575 (A0A0W0YKL8)
  deamido-NAD(+) + NH4(+) + ATP = AMP + diphosphate + NAD(+) + H(+) [RHEA:21188]

Not placed at a step:
Other members. Genes: nadA (Lsha_1478, A0A0W0YV62)

Pathway: NAD(+) biosynthesis (cofactor biosynthesis) in Legionella shakespearei DSM 23087.
